Organism: Streptomyces azureus. Proteins placed by automatic annotation (unreviewed entries).

Sub-pathway: (R)-pantoate from 3-methyl-2-oxobutanoate
Step 1 of 2: 3-methyl-2-oxobutanoate hydroxymethyltransferase (EC 2.1.2.11). Genes: panB (SAZU_5324, A0A0K8PRJ6)
  (6R)-5,10-methylene-5,6,7,8-tetrahydrofolate + 3-methyl-2-oxobutanoate + H2O = 2-dehydropantoate + (6S)-5,6,7,8-tetrahydrofolate [RHEA:11824]

Sub-pathway: beta-alanine from L-aspartate
Step 1 of 1: aspartate 1-decarboxylase (EC 4.1.1.11). Genes: panD (SAZU_5462, A0A0K8PT27)
  L-aspartate + H(+) = beta-alanine + CO2 [RHEA:19497]

Sub-pathway: (R)-pantothenate from (R)-pantoate and beta-alanine
Step 1 of 1: pantoate--beta-alanine ligase (AMP-forming) (EC 6.3.2.1). Genes: panC (SAZU_0564, A0A0K8PEL5)
  (R)-pantoate + beta-alanine + ATP = (R)-pantothenate + AMP + diphosphate + H(+) [RHEA:10912]

Pathway: (R)-pantothenate biosynthesis (cofactor biosynthesis) in Streptomyces azureus.
